L-isoleucine biosynthesis in Gossypium barbadense

Class: Amino-acid biosynthesis. Proteins placed by automatic annotation (unreviewed entries).

Sub-pathway: 2-oxobutanoate from L-threonine
Step 1 of 1: threonine ammonia-lyase (EC 4.3.1.19). Genes: ES319_D09G156700v1 (A0A5J5Q5X9), ES319_D04G122800v1 (A0A5J5RV19), ES319_A09G153000v1 (A0A5J5UE90), ES319_A04G086000v1 (A0A5J5W5F8)
  L-threonine = 2-oxobutanoate + NH4(+) [RHEA:22108]

Sub-pathway: L-isoleucine from 2-oxobutanoate
Step 1 of 4: acetolactate synthase (EC 2.2.1.6). Genes: ES319_D10G141000v1 (A0A5J5PQQ1), ES319_D02G016200v1 (A0A5J5S7E9), ES319_D02G016300v1 (A0A5J5SEF5), ES319_A10G149400v1 (A0A5J5U3V2), ES319_A02G014500v1 (A0A5J5WLU3)
  2 pyruvate + H(+) = (2S)-2-acetolactate + CO2 [RHEA:25249]
Step 2 of 4: ketol-acid reductoisomerase (NADP(+)) (EC 1.1.1.86); ketol-acid reductoisomerase [NAD(P)(+)] (EC 1.1.1.383). Genes: ES319_D10G001000v1 (A0A5J5PNS9), ES319_D07G066800v1 (A0A5J5QPN5), ES319_D06G160100v1 (A0A5J5R2M1), ES319_A06G142000v1 (A0A5J5VEC7)
  (2R)-2,3-dihydroxy-3-methylbutanoate + NADP(+) = (2S)-2-acetolactate + NADPH + H(+) [RHEA:22068]
  (2R,3R)-2,3-dihydroxy-3-methylpentanoate + NADP(+) = (S)-2-ethyl-2-hydroxy-3-oxobutanoate + NADPH + H(+) [RHEA:13493]
Step 3 of 4: dihydroxy-acid dehydratase (EC 4.2.1.9). Genes: ES319_D10G160000v1 (A0A5J5PRR7), ES319_D02G036400v1 (A0A5J5SF87), ES319_A10G131500v1 (A0A5J5U6A9)
  (2R)-2,3-dihydroxy-3-methylbutanoate = 3-methyl-2-oxobutanoate + H2O [RHEA:24809]
  (2R,3R)-2,3-dihydroxy-3-methylpentanoate = (S)-3-methyl-2-oxopentanoate + H2O [RHEA:27694]
Step 3 of 4: dihydroxy-acid dehydratase (EC 4.2.1.9). Genes: ES319_A02G029900v1 (A0A5J5WMF7)
  (2R,3R)-2,3-dihydroxy-3-methylpentanoate = (S)-3-methyl-2-oxopentanoate + H2O [RHEA:27694]
  (2R)-2,3-dihydroxy-3-methylbutanoate = 3-methyl-2-oxobutanoate + H2O [RHEA:24809]

Not placed at a step:
Other members. Genes: ES319_D13G024000v1 (A0A5J5NGD3), ES319_D09G230100v1 (A0A5J5Q6F5), ES319_D02G007700v1 (A0A5J5S798), ES319_A13G023100v1 (A0A5J5SU75), ES319_A10G000300v1 (A0A5J5TZ78), ES319_A10G158600v1 (A0A5J5U478), ES319_A09G225500v1 (A0A5J5UI44), ES319_A07G066200v1 (A0A5J5V0H2), ES319_A02G006700v1 (A0A5J5WH41)
